# Rhod
Organism: Rattus norvegicus (translated from human by orthology)
Identifier: A0A8I5ZY60

Regulation collected from pathway and interaction resources:
- A0A8I5ZXN2 acts on Rhod [HPRD, PhosphoPoint; PMID 15761153]
- Acvr1 (Activin receptor type-1) acts on Rhod [HPRD, PhosphoPoint; PMID 15761153]
- Tgfbr1 acts on Rhod [HPRD, PhosphoPoint; PMID 15761153]
- Signalling regulators without a cited paper, each inhibits Rhod: Arhgap26, Arhgap35, Arhgap5 [Cui2007, Wang]; Cald1, Dlc1, Rtkn [Wang]
- Signalling regulators without a cited paper, each activates Rhod: Egfr, Rap1a, Rap1b, Sag, Vav1 [Cui2007, Wang]
- Binding partners, no direction known: Daam1 [HINT, IntAct; PMID 18218625, 33961781]; Hras [HPRD, InnateDB; PMID 15187129]; Plxna1 [BioGRID, HPRD, KEGG; PMID 11784792]